Organism: Cavia porcellus. Proteins placed by automatic annotation (unreviewed entries).

Member: 4-hydroxybenzoate polyprenyltransferase (EC 2.5.1.39). Genes: Ubiad1 (A0A286XI26)
  menadiol + (2E,6E,10E)-geranylgeranyl diphosphate = menaquinol-4 + diphosphate [RHEA:74083]
  all-trans-decaprenyl diphosphate + 4-hydroxybenzoate = 4-hydroxy-3-(all-trans-decaprenyl)benzoate + diphosphate [RHEA:44564]

Pathway: menaquinone biosynthesis (quinol/quinone metabolism) in Cavia porcellus.
